Pathway: Inositol phosphate metabolism - Pseudocitrobacter corydidari
KEGG pathway psgc00562
Organism: Pseudocitrobacter corydidari (Prokaryotes > Bacteria > Enterobacteria > Pseudocitrobacter)
Derived from the reference map by orthology, which does not show that the pathway is active here.
Class: Metabolism > Carbohydrate metabolism

## Reactions
- 1D-myo-Inositol 3-phosphate => myo-Inositol. 1D-myo-Inositol 3-phosphate + H2O <=> myo-Inositol + Orthophosphate (R01187, EC 3.1.3.25). Catalysed by myo-inositol-1(or 4)-monophosphatase: suhB (G163CM_01280).
- Inositol 1-phosphate => myo-Inositol. Inositol 1-phosphate + H2O <=> myo-Inositol + Orthophosphate (R01185, EC 3.1.3.25). Catalysed by myo-inositol-1(or 4)-monophosphatase: suhB.
- Glycerone phosphate => D-Glyceraldehyde 3-phosphate. D-Glyceraldehyde 3-phosphate <=> Glycerone phosphate (R01015, EC 5.3.1.1). Catalysed by triosephosphate isomerase (TIM): tpiA (G163CM_36730).
- myo-Inositol 4-phosphate => myo-Inositol. myo-Inositol 4-phosphate + H2O <=> myo-Inositol + Orthophosphate (R01186, EC 3.1.3.25). Catalysed by myo-inositol-1(or 4)-monophosphatase: suhB.
